Organism: Aequorivita aquimaris. Proteins placed by automatic annotation (unreviewed entries).

Sub-pathway: 2-hydroxy-3-oxobutyl phosphate from D-ribulose 5-phosphate
Step 1 of 1: 3,4-dihydroxy-2-butanone-4-phosphate synthase (EC 4.1.99.12). Genes: ribB (LS48_06025, A0A137RIR1)
  D-ribulose 5-phosphate = (2S)-2-hydroxy-3-oxobutyl phosphate + formate + H(+) [RHEA:18457]

Sub-pathway: 5-amino-6-(D-ribitylamino)uracil from GTP
Step 2 of 4: diaminohydroxyphosphoribosylaminopyrimidine deaminase (EC 3.5.4.26); 5-amino-6-(5-phosphoribosylamino)uracil reductase (EC 1.1.1.193). Genes: LS48_14085 (A0A137REJ1)
  2,5-diamino-6-hydroxy-4-(5-phosphoribosylamino)-pyrimidine + H2O + H(+) = 5-amino-6-(5-phospho-D-ribosylamino)uracil + NH4(+) [RHEA:21868]
  5-amino-6-(5-phospho-D-ribitylamino)uracil + NADP(+) = 5-amino-6-(5-phospho-D-ribosylamino)uracil + NADPH + H(+) [RHEA:17845]

Sub-pathway: riboflavin from 2-hydroxy-3-oxobutyl phosphate and 5-amino-6-(D-ribitylamino)uracil
Step 1 of 2: 6,7-dimethyl-8-ribityllumazine synthase (EC 2.5.1.78). Genes: ribH (LS48_05565, A0A137RIE1)
  (2S)-2-hydroxy-3-oxobutyl phosphate + 5-amino-6-(D-ribitylamino)uracil = 6,7-dimethyl-8-(1-D-ribityl)lumazine + phosphate + 2 H2O + H(+) [RHEA:26152]

Pathway: riboflavin biosynthesis (cofactor biosynthesis) in Aequorivita aquimaris.
